L-isoleucine biosynthesis in Salisediminibacterium beveridgei

Class: Amino-acid biosynthesis. Proteins placed by automatic annotation (unreviewed entries).

Sub-pathway: 2-oxobutanoate from L-threonine
Step 1 of 1: threonine ammonia-lyase (EC 4.3.1.19). Genes: ilvA (BBEV_1651, A0A1D7QVH6)
  L-threonine = 2-oxobutanoate + NH4(+) [RHEA:22108]

Sub-pathway: L-isoleucine from 2-oxobutanoate
Step 1 of 4: acetolactate synthase (EC 2.2.1.6). Genes: ilvH (BBEV_1048, A0A1D7QTV1), ilvB (BBEV_1049, A0A1D7QTW5)
  2 pyruvate + H(+) = (2S)-2-acetolactate + CO2 [RHEA:25249]
Step 2 of 4: ketol-acid reductoisomerase (NADP(+)) (EC 1.1.1.86); ketol-acid reductoisomerase [NAD(P)(+)] (EC 1.1.1.383). Genes: ilvC (BBEV_1047, A0A1D7QTS0)
  (2R)-2,3-dihydroxy-3-methylbutanoate + NADP(+) = (2S)-2-acetolactate + NADPH + H(+) [RHEA:22068]
  (2R,3R)-2,3-dihydroxy-3-methylpentanoate + NADP(+) = (S)-2-ethyl-2-hydroxy-3-oxobutanoate + NADPH + H(+) [RHEA:13493]
Step 3 of 4: dihydroxy-acid dehydratase (EC 4.2.1.9). Genes: ilvD (BBEV_0599, A0A1D7QSM5)
  (2R)-2,3-dihydroxy-3-methylbutanoate = 3-methyl-2-oxobutanoate + H2O [RHEA:24809]
  (2R,3R)-2,3-dihydroxy-3-methylpentanoate = (S)-3-methyl-2-oxopentanoate + H2O [RHEA:27694]
Step 4 of 4: branched-chain-amino-acid transaminase (EC 2.6.1.42). Genes: ilvE (BBEV_1050, A0A1D7QTV2)
  L-leucine + 2-oxoglutarate = 4-methyl-2-oxopentanoate + L-glutamate [RHEA:18321]
  L-valine + 2-oxoglutarate = 3-methyl-2-oxobutanoate + L-glutamate [RHEA:24813]
  L-isoleucine + 2-oxoglutarate = (S)-3-methyl-2-oxopentanoate + L-glutamate [RHEA:24801]
Step 4 of 4: branched-chain-amino-acid transaminase (EC 2.6.1.42). Genes: ilvK (BBEV_1625, A0A1D7QVE4)
  L-isoleucine + 2-oxoglutarate = (S)-3-methyl-2-oxopentanoate + L-glutamate [RHEA:24801]
  L-leucine + 2-oxoglutarate = 4-methyl-2-oxopentanoate + L-glutamate [RHEA:18321]
  L-valine + 2-oxoglutarate = 3-methyl-2-oxobutanoate + L-glutamate [RHEA:24813]
